One subsystem of KBase model GCF_000014005.1, a genome-scale metabolic model of Candidatus Koribacter versatilis Ellin345: 9 reactions and 16 genes.
The model file names no subsystems; reactions are grouped by the subsystem or pathway that their identifiers have in BiGG, VMH, KEGG or MetaCyc, so a group may be only a fragment of its pathway.

1. ATP:D-tagatose-6-phosphate 1-phosphotransferase, EC 2.7.1.11, 2.7.1.144, 2.7.1.56
   ATP + D-Tagatose 6-phosphate ⇌ ADP + H+ + D-Tagatose 1,6-biphosphate  (cytosol)
   Genes: ACID345_RS03390 or (ACID345_RS21215 and ACID345_RS08330)

2. D-tagatose 1,6-bisphosphate D-glyceraldehyde-3-phosphate-lyase (glycerone-phosphate-forming), EC 4.1.2.40
   D-Tagatose 1,6-biphosphate ⇌ Glycerone-phosphate + Glyceraldehyde3-phosphate  (cytosol)
   Genes: ACID345_RS08275

3. UDPglucose 4-epimerase, EC 5.1.3.2
   UDP-glucose ⇌ UDP-galactose  (cytosol)
   Genes: ACID345_RS16865 and ACID345_RS14635 and ACID345_RS15980 and ACID345_RS19745 and ACID345_RS08925 and ACID345_RS08730

4. UTP:alpha-D-galactose-1-phosphate uridylyltransferase, EC 2.7.7.10
   UTP + D-Galactose 1-phosphate ⇌ PPi + UDP-galactose  (cytosol)
   Genes: ACID345_RS01755 and ACID345_RS08735 and ACID345_RS13900

5. a-galactosidase (stachyose), EC 3.2.1.22
   H2O + Stachyose → Galactose + Melitose  (cytosol)
   Genes: ACID345_RS04855 and ACID345_RS03405

6. melibiose galactohydrolase, EC 3.2.1.22
   H2O + Melibiose ⇌ D-Glucose + Galactose  (cytosol)
   Genes: ACID345_RS04855 and ACID345_RS03405

7. ATP:D-galactose 1-phosphotransferase, EC 2.7.1.6
   ATP + Galactose ⇌ ADP + H+ + D-Galactose 1-phosphate  (cytosol)
   Genes: ACID345_RS08725

8. Raffinose galactohydrolase, EC 3.2.1.22
   H2O + Melitose → Sucrose + Galactose  (cytosol)
   Genes: ACID345_RS04855 and ACID345_RS03405

9. rxn03838, EC 3.2.1.22
   H2O + Manninotriose → Galactose + Melibiose  (cytosol)
   Genes: ACID345_RS04855 and ACID345_RS03405

Subsystem: Galactose metabolism